Pentose and glucuronate interconversion in Natronogracilivirga saccharolytica

Class: Carbohydrate metabolism. Proteins placed by automatic annotation (unreviewed entries).

Member: glucuronate isomerase (EC 5.3.1.12). Genes: uxaC (NATSA_14525, A0A8J7RU09)
  D-glucuronate = D-fructuronate [RHEA:13049]
  aldehydo-D-galacturonate = keto-D-tagaturonate [RHEA:27702]
Member: mannonate dehydratase (EC 4.2.1.8). Genes: uxuA (NATSA_14460, A0A8J7UWN9)
  D-mannonate = 2-dehydro-3-deoxy-D-gluconate + H2O [RHEA:20097]
